Pathway: Cyanoamino acid metabolism - Roseateles amylovorans
KEGG pathway roi00460
Organism: Roseateles amylovorans (Prokaryotes > Bacteria > Betaproteobacteria > Roseateles)
The steps and any description are KEGG's general ones. This genome's genes are matched to them by orthology.
Only part of this genome's gene assignments is listed here.
Class: Metabolism > Metabolism of other amino acids

Reactions
L-Asparagine => L-Aspartate. L-Asparagine + H2O <=> L-Aspartate + Ammonia (R00485, EC 3.5.1.1). Catalysed by L-asparaginase: N4261_10410; L-asparaginase / beta-aspartyl-peptidase: N4261_15190.
3-Cyano-L-alanine => gamma-Glutamyl-beta-cyanoalanine. 3-Cyano-L-alanine + L-Glutamate <=> gamma-Glutamyl-beta-cyanoalanine + H2O (R03970, EC 2.3.2.2). Catalysed by gamma-glutamyltranspeptidase / glutathione hydrolase: ggt (N4261_14630), N4261_21545.
3-Aminopropiononitrile => gamma-Glutamyl-beta-aminopropiononitrile. 3-Aminopropiononitrile + L-Glutamate <=> gamma-Glutamyl-beta-aminopropiononitrile + H2O (R03971, EC 2.3.2.2). Catalysed by gamma-glutamyltranspeptidase / glutathione hydrolase: ggt, N4261_21545.
Dhurrin => (S)-4-Hydroxymandelonitrile. Dhurrin + H2O <=> (S)-4-Hydroxymandelonitrile + beta-D-Glucose (R10035, EC 3.2.1.21). Catalysed by beta-glucosidase: N4261_12880, N4261_13140, N4261_24500.
Glycine <=> L-Serine. 5,10-Methylenetetrahydrofolate + Glycine + H2O <=> Tetrahydrofolate + L-Serine (R00945, EC 2.1.2.1). Catalysed by glycine hydroxymethyltransferase: N4261_10715.
Prunasin => Mandelonitrile. Prunasin + H2O <=> Mandelonitrile + D-Glucose (R02558, EC 3.2.1.21). Catalysed by beta-glucosidase: N4261_12880, N4261_13140, N4261_24500.
Amygdalin => Prunasin. Prunasin + D-Glucose <=> Amygdalin + H2O (R02985, EC 3.2.1.21). Catalysed by beta-glucosidase: N4261_12880, N4261_13140, N4261_24500.
Lotaustralin => (2R)-2-Hydroxy-2-methylbutanenitrile. Lotaustralin + H2O <=> (2R)-2-Hydroxy-2-methylbutanenitrile + beta-D-Glucose (R10039, EC 3.2.1.21). Catalysed by beta-glucosidase: N4261_12880, N4261_13140, N4261_24500.
Linamarin => Acetone cyanohydrin. Linamarin + H2O <=> Acetone cyanohydrin + beta-D-Glucose (R10040, EC 3.2.1.21). Catalysed by beta-glucosidase: N4261_12880, N4261_13140, N4261_24500.
